Phosphatidylglycerol biosynthesis in Acinetobacter marinus

Class: Phospholipid metabolism. Proteins placed by automatic annotation (unreviewed entries).

Sub-pathway: phosphatidylglycerol from CDP-diacylglycerol
Step 2 of 2: phosphatidylglycerophosphatase (EC 3.1.3.27). Genes: SAMN05421749_11112 (A0A1G6NUU9)
  a 1,2-diacyl-sn-glycero-3-phospho-(1'-sn-glycero-3'-phosphate) + H2O = a 1,2-diacyl-sn-glycero-3-phospho-(1'-sn-glycerol) + phosphate [RHEA:33751]
